Pathway: Nucleotide excision repair - Candidatus Electrothrix scaldis
KEGG pathway esd03420
Organism: Candidatus Electrothrix scaldis (Prokaryotes > Bacteria > Thermodesulfobacteriota > Electrothrix)
The steps and any description are KEGG's general ones. This genome's genes are matched to them by orthology.
Class: Genetic Information Processing > Replication and repair

[Genes]
* mfd (SD837_04015): (GenBank) transcription-repair coupling factor [K03723; EC 5.6.2.4]
* uvrA (SD837_20660): (GenBank) excinuclease ABC subunit UvrA [K03701]
* uvrB (SD837_16310): (GenBank) excinuclease ABC subunit UvrB [K03702]
* uvrC (SD837_03230): (GenBank) excinuclease ABC subunit UvrC [K03703]
* SD837_04785: ATP-dependent helicase [K03657; EC 5.6.2.4]
* SD837_13940: ATP-dependent helicase [K03657; EC 5.6.2.4]
* SD837_20930: ATP-dependent helicase [K03657; EC 5.6.2.4]
* SD837_22020: ATP-dependent helicase [K03657; EC 5.6.2.4]
* polA (SD837_01250): (GenBank) DNA polymerase I [K02335; EC 2.7.7.7]
* ligA (SD837_03050): (GenBank) NAD-dependent DNA ligase LigA [K01972; EC 6.5.1.2]
